MapMan bin: Cell cycle organisation > mitosis and meiosis > meiotic recombination > meiotic crossover > class I interference-sensitive crossover pathway > MSH4-MSH5 Holliday junction stabilizing heterodimer > component MSH5
Species: Brassica rapa
Database: MapMan bin assignment (PLAZA 5.0)
Identifier: 13.3.5.5.1.2.2
Parent bin: Cell cycle organisation > mitosis and meiosis > meiotic recombination > meiotic crossover > class I interference-sensitive crossover pathway > MSH4-MSH5 Holliday junction stabilizing heterodimer

Genes assigned to this bin (1):
- BraA05t21720Z
